One subsystem of AGORA2 Campylobacter curvus DSM 6644, a genome-scale metabolic model of Campylobacter curvus DSM 6644, version 2.01: 4 reactions and 4 genes.

1. biuret amidohydrolase
   Biuret + H2O <-> Allophanate + Ammonium  (cytosol)
   Genes: CCVT_RS06990 [WP_018136192.1] or C514_RS0109000 or def [WP_018137365.1]

2. Biuret amidohydrolase
   Biuret + H2O + H+ <-> CO2 + Ammonium + Urea  (cytosol)
   Genes: def [WP_018137365.1] or C514_RS0109000 or CCVT_RS06990 [WP_018136192.1]

3. 4-(Ethylamino)-2-hydroxy-6-(isopropylamino)-1,3,5-triazine ethylaminohydrolase
   H2O + H+ + Hydroxyatrazine <-> Ethylamine + N-Isopropylammelide  (cytosol)
   Genes: CCVT_RS03895 [WP_018136641.1]

4. 4-(Ethylamino)-2-hydroxy-6-(isopropylamino)-1,3,5-triazine ethylaminohydrolase
   2-Chloro-4-hydroxy-6-amino-1,3,5-triazine + H2O <-> Hydrochloric Acid + Ammelide  (cytosol)
   Genes: CCVT_RS03895 [WP_018136641.1]

Subsystem: Atrazine degradation